MapMan bin: RNA biosynthesis > transcriptional regulation > C2C2 transcription factor superfamily > GATA trancription factor families > transcription factor (A/B-GATA)
Species: Elaeis guineensis
Database: MapMan bin assignment (PLAZA 5.0)
Identifier: 15.5.1.3.1
Parent bin: RNA biosynthesis > transcriptional regulation > C2C2 transcription factor superfamily > GATA trancription factor families

Genes assigned to this bin (25):
p5.00_sc00076_p0003, p5.00_sc00023_p0059, p5.00_sc00039_p0118, p5.00_sc00016_p0210, p5.00_sc00059_p0052, p5.00_sc00002_p0218, p5.00_sc00076_p0008, p5.00_sc00009_p0076, p5.00_sc00018_p0185, p5.00_sc00140_p0020, p5.00_sc00061_p0057, p5.00_sc00008_p0185, p5.00_sc00002_p0281, p5.00_sc00334_p0008, p5.00_sc00001_p0042, p5.00_sc00045_p0125, p5.00_sc00369_p0006, p5.00_sc00008_p0270, p5.00_sc00150_p0016, p5.00_sc09266_p0001, p5.00_sc00028_p0059, p5.00_sc00314_p0001, p5.00_sc00310_p0019, p5.00_sc00025_p0061, p5.00_sc00167_p0025
